# Vcam1
Organism: Rattus norvegicus
Protein name: Vascular cell adhesion protein 1

Ligands in cell-cell communication lists:
- Sparc (SPARC): listed by ConnectomeDB2025; inferred from the human pair; PMID 17178915